A KEGG organism pathway
Organism: Myroides sp. A21 (Prokaryotes > Bacteria > Bacteroidota > Myroides)
Projected from a reference pathway through KEGG orthologs, so not all of it need apply to this organism.

Reactions
- 3-Oxo-OPC8-CoA => OPC6-CoA. OPC6-CoA + Acetyl-CoA <=> CoA + 3-Oxo-OPC8-CoA (R07891, EC 2.3.1.16). Catalysed by acetyl-CoA acyltransferase: fadA (MYRA21_2624).
- 3-Oxo-OPC6-CoA => OPC4-CoA. OPC4-CoA + Acetyl-CoA <=> CoA + 3-Oxo-OPC6-CoA (R07895, EC 2.3.1.16). Catalysed by acetyl-CoA acyltransferase: fadA.
- 3-Oxo-OPC4-CoA => (+)-7-Isojasmonic acid CoA. (+)-7-Isojasmonic acid CoA + Acetyl-CoA <=> CoA + 3-Oxo-OPC4-CoA (R07899, EC 2.3.1.16). Catalysed by acetyl-CoA acyltransferase: fadA.

Other genes on the map
- MYRA21_0117: Outer membrane phospholipase
- MYRA21_2988: Outer membrane phospholipase

The pathway described above: alpha-Linolenic acid metabolism - Myroides sp. A21
KEGG pathway myr00592
Class: Metabolism > Lipid metabolism
